One subsystem of Path2Models BMID000000141272, a genome-scale metabolic model of Nitrosopumilus maritimus (strain SCM1): 7 reactions and 9 genes.
The model assigns no subsystems; reactions are grouped by the KEGG pathway of their KEGG reaction, so a group may be only a fragment of its pathway. Arrows are two-way because the pipeline did not curate directions.

reaction | equation | compartment | EC | gene rule | PMID
Hydrogen selenide:NADP+ oxidoreductase | 2 H(+) + 3 H2O + 3 NADP(+) + hydrogen selenide ⇌ 5 H(+) + selenous acid + 3 NADPH | intracellular | 1.8.1.2, 1.8.1.9 | trxB | -
L-selenocysteine selenide-lyase (L-alanine-forming) | H(+) + L-alanine zwitterion + an oxidized electron acceptor + hydrogen selenide ⇌ AH2 + L-selenocysteine zwitterion | intracellular | 4.4.1.16 | NMAR_RS02660 or MetaCyc_GI3J_517_MONOMER | -
ATP:selenate adenylyltransferase | 2 H(+) + selenic acid + ATP ⇌ 2 H(+) + diphosphate(3-) + adenosine 5'-phosphoselenate | intracellular | 2.7.7.4 | sat or MetaCyc_GI3J_50_MONOMER or MetaCyc_GI3J_1065_MONOMER | -
Selenomethionine:tRNAMet ligase (AMP-forming) | diphosphate(3-) + AMP + Sem-tRNA(Met) ⇌ L-selenomethionine + ATP + tRNA(Met) | intracellular | 6.1.1.10 | metG | -
5-methyltetrahydropteroyltri-L-glutamate:L-selenohomocysteine Se-methyltransferase | 5 H(+) + L-selenomethionine + tetrahydropteroyltri-L-glutamate(4-) ⇌ 5 H(+) + selenohomocysteine + 5-methyltetrahydropteroyltri-L-glutamate(4-) | intracellular | 2.1.1.13, 2.1.1.14 | NMAR_RS06795 or NMAR_RS06800 | -
Se-methyl-L-selenocysteine methaneselenol-lyase (deaminating; pyruvate-forming) | H2O + Se-methyl-L-selenocysteine zwitterion ⇌ NH4(+) + pyruvate + methylselenol | intracellular | 4.4.1.16 | NMAR_RS02660 | -
methaneselenol:NADP+ oxidoreductase | 2 H2O + 2 NADP(+) + methylselenol ⇌ 2 H(+) + Methylselenic acid + 2 NADPH | intracellular | 1.8.1.9 | trxB | -

Subsystem: Selenocompound metabolism